Organism: Spirodela polyrhiza
Source: MapMan bin assignment (PLAZA 5.0)

Genes assigned to this bin (1):
- Spipo10G0001100

MapMan bin: Protein biosynthesis > ribosome biogenesis > small ribosomal subunit (SSU) > SSU processome > pre-40S ribosomal subunit nuclear assembly > UtpB module > assembly factor (UTP21)
Identifier: 17.1.3.2.1.3.2
Parent bin: Protein biosynthesis > ribosome biogenesis > small ribosomal subunit (SSU) > SSU processome > pre-40S ribosomal subunit nuclear assembly > UtpB module
